Sulfur metabolism in Micromonospora chersina DSM 44151
Subsystem of EMBL GEMs Micromonospora chersina DSM 44151, a genome-scale metabolic model of Micromonospora chersina DSM 44151. It holds 6 reactions and 4 genes.
The model file names no subsystems; reactions are grouped by the subsystem or pathway that their identifiers have in BiGG, VMH, KEGG or MetaCyc, so a group may be only a fragment of its pathway.

reaction | equation | compartment | EC | gene rule | PMID
FMNH2 dependent monooxygenase | Reduced FMN + O2 + Taurine -> Aminoacetaldehyde + FMN + H+ + H2O + Sulfite | cytosol | - | WP_091307455.1 | -
Aminoacetaldehyde oxidation | Aminoacetaldehyde + H2O + Nicotinamide adenine dinucleotide -> Glycine + 2 H+ + Nicotinamide adenine dinucleotide - reduced | cytosol | - | WP_091313613.1 | -
MSHAMID | H2O + Bimane conjugated mycothiol (mtb) -> 1D-myo-inositol 2-deoxy-D-glucopyranoside + Acetyl-cystine-bimane | cytosol | - | WP_091313743.1 | -
Mycothiol synthase | Acetyl-CoA + Cys-1D-myo-inositol 2-deoxy-D-glucopyranoside -> Coenzyme A + Mycothiol (reduced) | cytosol | - | WP_091317444.1 | -
Metanesulfonate reductase  NADPH2 | 3 H2O + 3 Nicotinamide adenine dinucleotide phosphate + Methanethiol <-> 4 H+ + Methanesulfonate + 3 Nicotinamide adenine dinucleotide phosphate - reduced | cytosol | 1.8.2.2 | - | -
Sulfite reductase (menaquinol) periplasmic | 3 Menaquinol 8 [cytosol] + 2 H+ [periplasm] + Sulfite [periplasm] -> 3 Menaquinone 8 [cytosol] + 3 H2O [periplasm] + Hydrogen sulfide [periplasm] | several | - | - | -

Genes: WP_091313613.1, WP_091307455.1, WP_091313743.1, WP_091317444.1